One subsystem of AGORA2 Stenotrophomonas rhizophila PCA13, a genome-scale metabolic model of Stenotrophomonas rhizophila PCA13, version 2.01: 7 reactions and 8 genes.

- 5-amino-1-(5-phospho-D-ribosyl)imidazole + H2O -> 4-Amino-5-hydroxymethyl-2-methylpyrimidine + glycolaldehyde + 0.5 O2 + phosphate in the cytosol. 4-amino-5-hydroxymethyl-2-methylpyrimidine synthetase, encoded by g.245260.CDS.17.
- 4-Amino-5-hydroxymethyl-2-methylpyrimidine + ATP -> 4-Amino-2-methyl-5-phosphomethylpyrimidine + ADP + H+ in the cytosol. hydroxymethylpyrimidine kinase (ATP) (EC 2.7.1.49), encoded by g.245260.CDS.2115.
- 4-Amino-2-methyl-5-phosphomethylpyrimidine + ATP -> 2-Methyl-4-amino-5-hydroxymethylpyrimidine diphosphate + ADP in the cytosol. phosphomethylpyrimidine kinase (EC 2.7.4.7), encoded by g.245260.CDS.2115.
- 2-Methyl-4-amino-5-hydroxymethylpyrimidine diphosphate + 4-Methyl-5-(2-phosphoethyl)-thiazole + H+ -> Diphosphate + Thiamin monophosphate in the cytosol. thiamine-phosphate diphosphorylase (EC 2.5.1.3), encoded by g.245260.CDS.217.
- ATP + Thiamin monophosphate -> ADP + Thiamine diphosphate in the cytosol. thiamine-phosphate kinase (EC 2.7.4.16), encoded by g.245260.CDS.3059.
- ATP + L-cysteine + 1-deoxy-D-xylulose 5-phosphate + L-tyrosine -> 4-Hydroxy-benzyl alcohol + 4-Methyl-5-(2-phosphoethyl)-thiazole + L-alanine + AMP + CO2 + H2O + H+ + Diphosphate in the cytosol. thiazole phosphate synthesis, encoded by g.245260.CDS.970 and g.245260.CDS.2489 and g.245260.CDS.2304 and g.245260.CDS.757 and unknown genes.
- ATP + Thiamin -> ADP + H+ + Thiamin monophosphate in the cytosol. thiamine kinase (EC 2.7.1.89), no gene assigned.

Subsystem: Thiamine metabolism